One subsystem of EMBL GEMs secondary endosymbiont of Heteropsylla cubana, a genome-scale metabolic model of secondary endosymbiont of Heteropsylla cubana: 6 reactions.
The model file names no subsystems; reactions are grouped by the subsystem or pathway that their identifiers have in BiGG, VMH, KEGG or MetaCyc, so a group may be only a fragment of its pathway.

- ATP + 7 CoA + 6 FAD + 6 H2O + 6 NAD+ + Tetradecanoate (n-C14:0) → 7 Acetyl-CoA + AMP + 6 FADH2 + 6 H+ + 6 NADH + Diphosphate in the cytosol. Fatty acid oxidation (tetradecanoate), no gene assigned.
- ATP + 9 CoA + 7 FAD + 8 H2O + 8 NAD+ + Octadecenoate (n-C18:1) → 9 Acetyl-CoA + AMP + 7 FADH2 + 8 H+ + 8 NADH + Diphosphate in the cytosol. FAO10, no gene assigned.
- ATP + 8 CoA + 6 FAD + 7 H2O + Hexadecenoate (n-C16:1) + 7 NAD+ → 8 Acetyl-CoA + AMP + 6 FADH2 + 7 H+ + 7 NADH + Diphosphate in the cytosol. FAO11, no gene assigned.
- ATP + 8 CoA + 7 FAD + 7 H2O + Hexadecanoate (n-C16:0) + 7 NAD+ → 8 Acetyl-CoA + AMP + 7 FADH2 + 7 H+ + 7 NADH + Diphosphate in the cytosol. Fatty acid oxidation (n-C16:0), no gene assigned.
- ATP + 9 CoA + 8 FAD + 8 H2O + 8 NAD+ + Octadecanoate (n-C18:0) → 9 Acetyl-CoA + AMP + 8 FADH2 + 8 H+ + 8 NADH + Diphosphate in the cytosol. Fatty acid oxidation (octadecanoate), no gene assigned.
- H2O + Phosphatidyl 1D myo inositol → 1,2-Diacyl-sn-glycerol (dihexadecanoyl, n-C16:0) + H+ + 1D-myo-Inositol 1-phosphate in the cytosol. PLCD, no gene assigned.

Subsystem: Fatty Acid Metabolism